Organism: Allium sativum
Source: MapMan bin assignment (PLAZA 5.0)

Primary active (253):
Asa0G00179, Asa0G00736, Asa0G00868, Asa0G00966, Asa0G01127, Asa0G01543, Asa0G03062, Asa0G03582, Asa0G04146, Asa0G04672, Asa0G04917, Asa0G05181, Asa0G05292, Asa0G05757, Asa1G00515, Asa1G00700, Asa1G01721, Asa1G01981, Asa1G01982, Asa1G02220, Asa1G02233, Asa1G02449, Asa1G02832, Asa1G03220, Asa1G03221,
Asa1G03315, Asa1G03454, Asa1G03533, Asa1G03559, Asa1G04048, Asa1G04101, Asa1G04500, Asa2G00373, Asa2G00734, Asa2G00746, Asa2G01001, Asa2G01852, Asa2G01853, Asa2G02102, Asa2G02433, Asa2G02698, Asa2G03743, Asa2G04078, Asa2G04079, Asa2G04187, Asa2G04386, Asa2G04406, Asa2G04407, Asa2G05163, Asa2G05441,
Asa2G05506, Asa2G05686, Asa2G05712, Asa2G06308, Asa2G06353, Asa2G06394, Asa2G06578, Asa2G06584, Asa2G06588, Asa2G06634, Asa2G06704, Asa2G07027, Asa2G07119, Asa2G07148, Asa3G00129, Asa3G00410, Asa3G00411, Asa3G00568, Asa3G00569, Asa3G01079, Asa3G01081, Asa3G01082, Asa3G01565, Asa3G02006, Asa3G02008,
Asa3G02186, Asa3G02331, Asa3G02370, Asa3G02404, Asa3G02725, Asa3G02834, Asa3G02958, Asa3G03189, Asa3G03307, Asa3G04472, Asa3G04592, Asa3G04644, Asa3G04706, Asa3G04774, Asa3G05112, Asa4G00177, Asa4G00187, Asa4G00407, Asa4G00446, Asa4G00584, Asa4G00804, Asa4G00808, Asa4G01490, Asa4G01936, Asa4G02444,
Asa4G02545, Asa4G02546, Asa4G02672, Asa4G02701, Asa4G02836, Asa4G02890, Asa4G02891, Asa4G03057, Asa4G03059, Asa4G03245, Asa4G03546, Asa4G03604, Asa4G03826, Asa4G03885, Asa4G03956, Asa4G03979, Asa4G04258, Asa4G05160, Asa4G05163, Asa4G05164, Asa4G05180, Asa4G05182, Asa4G05747, Asa4G05748, Asa4G06201,
Asa4G06215, Asa4G06217, Asa4G06559, Asa5G00162, Asa5G00740, Asa5G00909, Asa5G01769, Asa5G01794, Asa5G01871, Asa5G01873, Asa5G01874, Asa5G01875, Asa5G01878, Asa5G02050, Asa5G02051, Asa5G02418, Asa5G02514, Asa5G02522, Asa5G02574, Asa5G03062, Asa5G03090, Asa5G03335, Asa5G03336, Asa5G03388, Asa5G03447,
Asa5G03512, Asa5G03619, Asa5G03620, Asa5G04056, Asa5G04127, Asa5G04318, Asa5G04332, Asa5G04605, Asa5G04758, Asa5G04764, Asa5G05233, Asa5G05234, Asa5G05640, Asa5G05734, Asa6G00175, Asa6G00176, Asa6G00180, Asa6G00181, Asa6G00361, Asa6G00789, Asa6G00790, Asa6G00848, Asa6G01536, Asa6G01538, Asa6G01604,
Asa6G01797, Asa6G01801, Asa6G01802, Asa6G01806, Asa6G01841, Asa6G01865, Asa6G02286, Asa6G02390, Asa6G02391, Asa6G03148, Asa6G03256, Asa6G03886, Asa6G04090, Asa6G04592, Asa6G04593, Asa6G04967, Asa6G05108, Asa6G05234, Asa6G05235, Asa6G05236, Asa6G05384, Asa6G05428, Asa6G05455, Asa6G05496, Asa6G05521,
Asa6G05548, Asa6G05707, Asa6G05708, Asa6G05914, Asa6G06934, Asa7G00561, Asa7G00710, Asa7G00966, Asa7G01254, Asa7G01378, Asa7G01588, Asa7G01711, Asa7G02049, Asa7G02363, Asa7G02392, Asa7G02440, Asa7G03084, Asa7G03348, Asa7G03937, Asa7G04050, Asa7G04284, Asa7G04321, Asa7G04369, Asa7G04370, Asa7G05026,
Asa7G05474, Asa7G05479, Asa7G06073, Asa7G06074, Asa7G06396, Asa7G06397, Asa7G06792, Asa8G00021, Asa8G00744, Asa8G00872, Asa8G01978, Asa8G01994, Asa8G02754, Asa8G02892, Asa8G02923, Asa8G02926, Asa8G03361, Asa8G03504, Asa8G03592, Asa8G03714, Asa8G03928, Asa8G04380, Asa8G04793, Asa8G05581, Asa8G06047,
Asa8G06140, Asa8G06142, Asa8G06155

Carrier-mediated (1445):
Asa8G00137, Asa7G07328, Asa4G05236, Asa4G01828, Asa4G04775, Asa0G01712, Asa2G07212, Asa8G05171, Asa0G01373, Asa8G00574, Asa8G05332, Asa5G00777, Asa7G04839, Asa3G03225, Asa4G02108, Asa7G00961, Asa6G02885, Asa1G01442, Asa7G04844, Asa5G04064, Asa8G05488, Asa6G01694, Asa0G03153, Asa8G04466, Asa5G01625,
Asa8G03009, Asa0G01288, Asa0G05289, Asa8G05563, Asa8G01908, Asa6G00483, Asa7G02013, Asa2G01980, Asa4G05649, Asa6G02491, Asa6G07023, Asa4G02307, Asa8G02529, Asa1G03529, Asa1G04312, Asa4G04693, Asa1G03180, Asa6G03996, Asa6G01130, Asa2G02985, Asa7G03976, Asa3G02891, Asa6G04711, Asa1G00615, Asa2G04529,
Asa0G03700, Asa4G06331, Asa1G03382, Asa7G03556, Asa5G03245, Asa7G00192, Asa4G03203, Asa4G02065, Asa3G03232, Asa0G00318, Asa7G04224, Asa6G03971, Asa6G01796, Asa7G00482, Asa3G00216, Asa8G05157, Asa3G00674, Asa8G04304, Asa0G01170, Asa0G03522, Asa7G02674, Asa2G00461, Asa6G01504, Asa2G01558, Asa8G01868,
Asa1G02523, Asa7G00002, Asa8G06172, Asa3G01447, Asa2G03859, Asa7G03739, Asa6G06780, Asa1G02225, Asa5G03041, Asa1G00611, Asa3G01725, Asa0G04966, Asa8G04559, Asa0G04450, Asa8G00278, Asa1G02038, Asa5G04934, Asa1G01447, Asa7G03269, Asa6G05574, Asa1G00352, Asa2G05433, Asa7G03988, Asa7G05391, Asa0G05164,
Asa0G00270, Asa4G00088, Asa7G06168, Asa1G02229, Asa8G00607, Asa4G06006, Asa6G02719, Asa5G01164, Asa6G02792, Asa2G00097, Asa0G05928, Asa7G06446, Asa0G00015, Asa2G01354, Asa6G01633, Asa2G04048, Asa2G01061, Asa7G05372, Asa2G02188, Asa0G03939, Asa2G05191, Asa0G00673, Asa5G04428, Asa6G03010, Asa7G05084,
Asa2G03444, Asa6G00120, Asa0G00469, Asa3G04074, Asa6G06752, Asa5G04672, Asa0G05070, Asa0G01372, Asa7G01695, Asa4G01845, Asa5G02838, Asa0G00810, Asa4G05403, Asa2G07033, Asa2G01110, Asa3G02718, Asa4G02944, Asa2G06112, Asa2G02117, Asa2G02453, Asa8G03030, Asa2G02454, Asa2G01409, Asa4G05139, Asa2G03705,
Asa7G03329, Asa6G05732, Asa0G05889, Asa6G02084, Asa0G05521, Asa7G03502, Asa2G05136, Asa0G05064, Asa0G02623, Asa8G04460, Asa1G04890, Asa0G00804, Asa0G04175, Asa3G04727, Asa4G03204, Asa0G01893, Asa3G00633, Asa0G04603, Asa3G00164, Asa7G02675, Asa5G03828, Asa8G03599, Asa3G03171, Asa7G01734, Asa8G02925,
Asa3G00894, Asa2G01040, Asa3G03799, Asa5G00047, Asa7G01667, Asa4G01846, Asa5G00989, Asa5G04722, Asa4G03606, Asa2G04681, Asa4G04279, Asa7G07648, Asa5G05895, Asa2G01701, Asa3G00559, Asa5G04882, Asa4G02121, Asa8G01524, Asa2G05997, Asa0G03103, Asa8G01146, Asa0G05244, Asa1G03383, Asa6G06051, Asa3G03715,
Asa4G02367, Asa7G03584, Asa7G02516, Asa6G06157, Asa4G06310, Asa8G06190, Asa4G06035, Asa8G04701, Asa2G06057, Asa8G02600, Asa4G04844, Asa4G06278, Asa4G01694, Asa0G04206, Asa4G01698, Asa4G04237, Asa8G03181, Asa6G00945, Asa7G05392, Asa3G03100, Asa6G07107, Asa6G00470, Asa4G01472, Asa5G04075, Asa3G04224,
Asa7G03560, Asa2G06111, Asa2G03353, Asa4G05247, Asa2G07211, Asa0G05671, Asa7G05378, Asa4G03136, Asa8G00305, Asa4G01736, Asa0G05147, Asa4G02109, Asa3G01691, Asa1G00311, Asa8G05109, Asa8G05938, Asa6G05285, Asa2G03212, Asa2G00337, Asa6G04922, Asa7G06834, Asa2G00340, Asa8G03272, Asa1G00657, Asa0G01748,
Asa3G04548, Asa5G03045, Asa8G01254, Asa8G05195, Asa8G05163, Asa2G03623, Asa2G00703, Asa2G04125, Asa8G02920, Asa1G03609, Asa6G05076, Asa4G04438, Asa7G03190, Asa5G05648, Asa2G00462, Asa2G01828, Asa5G02183, Asa4G05533, Asa4G06558, Asa3G04508, Asa2G05642, Asa5G01359, Asa7G06907, Asa6G03828, Asa5G03033,
Asa0G00262, Asa8G00821, Asa0G02240, Asa6G04587, Asa5G01775, Asa8G05491, Asa2G02559, Asa0G04458, Asa4G01565, Asa0G05522, Asa0G05782, Asa5G01993, Asa2G01734, Asa5G05022, Asa2G02080, Asa3G03239, Asa2G02302, Asa3G04267, Asa3G04495, Asa7G01595, Asa5G04739, Asa2G03864, Asa3G04413, Asa5G05762, Asa0G01614,
Asa0G03654, Asa8G03331, Asa3G01702, Asa5G04159, Asa7G03053, Asa5G05357, Asa2G05046, Asa6G06052, Asa3G03528, Asa5G00895, Asa4G06231, Asa6G04585, Asa4G03773, Asa0G01142, Asa2G02072, Asa0G00051, Asa3G02106, Asa7G04658, Asa4G06140, Asa7G03415, Asa8G03905, Asa6G04657, Asa3G01159, Asa6G06768, Asa8G04930,
Asa6G02585, Asa6G02483, Asa5G00728, Asa8G01664, Asa2G06789, Asa1G01307, Asa5G01535, Asa4G01808, Asa6G01746, Asa5G04129, Asa2G00457, Asa5G05053, Asa1G04426, Asa2G04606, Asa0G01354, Asa8G00085, Asa2G02904, Asa6G06996, Asa7G01294, Asa5G03154, Asa5G03028, Asa6G00591, Asa5G03844, Asa6G03660, Asa7G04257,
Asa7G04479, Asa0G02245, Asa0G01784, Asa6G03491, Asa7G01292, Asa8G05460, Asa6G04757, Asa2G01431, Asa3G02607, Asa4G03308, Asa6G07016, Asa3G00799, Asa5G05548, Asa5G01028, Asa4G03022, Asa1G03890, Asa4G05309, Asa4G01514, Asa8G02318, Asa4G05724, Asa2G07195, Asa7G04968, Asa7G05408, Asa2G06382, Asa6G05338,
Asa5G04615, Asa0G03378, Asa0G02195, Asa8G00611, Asa4G06197, Asa6G05998, Asa8G00631, Asa2G03467, Asa0G00465, Asa0G02024, Asa7G03600, Asa3G00639, Asa5G05780, Asa1G02262, Asa1G02224, Asa7G07489, Asa2G01535, Asa6G07014, Asa1G02813, Asa4G01486, Asa7G04606, Asa8G04094, Asa5G02232, Asa4G06354, Asa8G02503,
Asa2G06619, Asa7G02755, Asa5G05969, Asa2G02050, Asa2G05455, Asa3G01573, Asa7G07086, Asa8G02818, Asa7G01700, Asa7G05637, Asa1G01895, Asa5G05782, Asa4G03681, Asa7G01152, Asa1G01423, Asa7G02684, Asa7G07271, Asa4G01829, Asa5G03826, Asa7G05402, Asa2G06235, Asa3G01849, Asa2G04974, Asa3G01955, Asa5G02310,
Asa6G02213, Asa5G03615, Asa7G03602, Asa0G01856, Asa5G05745, Asa7G04788, Asa0G02330, Asa1G03797, Asa4G02226, Asa6G06168, Asa8G01469, Asa2G06774, Asa4G03679, Asa4G01578, Asa2G04057, Asa1G01153, Asa2G03594, Asa0G05285, Asa7G02477, Asa8G02636, Asa7G05720, Asa4G01823, Asa6G04120, Asa7G00723, Asa4G00826,
Asa4G05246, Asa8G01715, Asa0G04832, Asa4G02430, Asa7G03554, Asa4G02729, Asa3G04494, Asa2G00972, Asa2G02257, Asa0G05013, Asa7G04309, Asa7G03681, Asa1G01766, Asa3G04603, Asa4G05644, Asa6G03011, Asa5G00559, Asa5G05649, Asa2G03506, Asa4G01824, Asa0G03900, Asa2G05960, Asa5G01655, Asa4G01090, Asa6G01509,
Asa4G00075, Asa2G07053, Asa2G00911, Asa2G03258, Asa3G01773, Asa1G03031, Asa2G01087, Asa7G02496, Asa5G02830, Asa6G01243, Asa8G00212, Asa2G01870, Asa1G00322, Asa6G05854, Asa8G02859, Asa0G04404, Asa5G02561, Asa3G00847, Asa4G05321, Asa1G00285, Asa6G02983, Asa0G01756, Asa3G02487, Asa7G04682, Asa4G06123,
Asa4G02059, Asa6G05731, Asa7G02442, Asa6G06562, Asa4G03589, Asa3G03800, Asa0G04174, Asa3G04301, Asa2G07032, Asa3G03318, Asa8G05487, Asa6G01155, Asa3G01620, Asa2G03800, Asa2G03593, Asa8G03688, Asa0G05571, Asa7G04209, Asa8G00686, Asa7G06262, Asa6G04897, Asa6G04714, Asa5G01163, Asa2G05432, Asa2G06748,
Asa6G05176, Asa8G00629, Asa2G05440, Asa8G04303, Asa8G04203, Asa7G03136, Asa0G05797, Asa7G00092, Asa5G05793, Asa6G00609, Asa6G01094, Asa4G03774, Asa5G00952, Asa3G00560, Asa2G05961, Asa7G05387, Asa3G01994, Asa2G01912, Asa4G03476, Asa4G02246, Asa5G03343, Asa2G05049, Asa0G00035, Asa6G04655, Asa5G04462,
Asa7G03297, Asa2G06828, Asa2G01866, Asa4G03522, Asa3G00848, Asa3G00852, Asa7G03117, Asa3G00212, Asa3G02740, Asa6G04710, Asa5G02087, Asa4G02366, Asa8G02769, Asa6G01855, Asa0G00360, Asa6G02052, Asa6G05450, Asa6G02385, Asa0G04497, Asa1G00610, Asa8G03737, Asa7G03338, Asa2G07323, Asa6G04197, Asa0G02018,
Asa6G00601, Asa4G06196, Asa8G03689, Asa3G01807, Asa8G02394, Asa6G04170, Asa8G02941, Asa6G00441, Asa1G00893, Asa0G03667, Asa8G02851, Asa6G04978, Asa0G02045, Asa5G03543, Asa1G03400, Asa8G05482, Asa2G03753, Asa4G00815, Asa1G03384, Asa1G02420, Asa6G00946, Asa0G03923, Asa7G04276, Asa6G05815, Asa1G02177,
Asa1G03527, Asa2G07129, Asa8G02144, Asa0G04220, Asa4G01833, Asa7G06684, Asa0G00559, Asa7G06915, Asa7G06245, Asa8G02950, Asa1G00536, Asa1G03130, Asa4G03844, Asa5G03904, Asa7G06958, Asa0G03721, Asa4G00258, Asa6G02077, Asa1G01004, Asa0G00022, Asa1G03053, Asa7G06996, Asa4G02876, Asa0G03447, Asa5G04200,
Asa2G04714, Asa7G01698, Asa8G02484, Asa8G04969, Asa8G01192, Asa7G03973, Asa2G04986, Asa8G04302, Asa7G00020, Asa7G05339, Asa1G02624, Asa8G00624, Asa6G02239, Asa0G01296, Asa5G05310, Asa7G02199, Asa7G06870, Asa3G03943, Asa3G01315, Asa2G00715, Asa8G00394, Asa3G03798, Asa1G01427, Asa5G05783, Asa6G04976,
Asa5G01041, Asa8G00547, Asa3G04695, Asa4G03341, Asa3G04993, Asa5G05617, Asa3G02497, Asa8G05194, Asa7G03893, Asa5G03674, Asa6G01363, Asa0G00064, Asa5G02094, Asa8G03695, Asa4G05996, Asa7G05406, Asa8G00544, Asa0G01800, Asa0G05028, Asa5G03342, Asa6G07071, Asa2G05315, Asa7G01138, Asa4G01809, Asa2G01115,
Asa2G06909, Asa2G02276, Asa0G01263, Asa6G01567, Asa0G03435, Asa3G00420, Asa8G05251, Asa7G01693, Asa6G00587, Asa6G01896, Asa4G04464, Asa5G01356, Asa4G04695, Asa0G03471, Asa2G07010, Asa2G00638, Asa7G00384, Asa7G04786, Asa1G04889, Asa5G05792, Asa3G03206, Asa4G02058, Asa1G00027, Asa6G04912, Asa0G01355,
Asa2G00816, Asa4G01832, Asa4G02063, Asa0G04777, Asa7G07227, Asa6G02437, Asa2G06115, Asa4G05337, Asa7G07520, Asa5G04725, Asa5G03861, Asa7G07082, Asa1G00018, Asa6G00660, Asa0G05930, Asa3G03802, Asa5G03723, Asa0G04222, Asa6G03686, Asa3G01820, Asa7G04103, Asa5G02848, Asa7G06242, Asa0G05403, Asa1G00614,
Asa8G01663, Asa6G05246, Asa7G06419, Asa7G05022, Asa3G01392, Asa1G00334, Asa0G04778, Asa7G01708, Asa4G03973, Asa7G07036, Asa1G01018, Asa7G02520, Asa8G03998, Asa7G02063, Asa2G04682, Asa7G05185, Asa5G03159, Asa8G01048, Asa7G05394, Asa4G01042, Asa7G05397, Asa3G04066, Asa2G01485, Asa7G04122, Asa4G00800,
Asa7G05784, Asa1G01991, Asa0G00468, Asa8G00824, Asa0G05777, Asa5G00452, Asa2G01404, Asa4G02830, Asa7G01761, Asa1G03727, Asa0G01661, Asa6G06971, Asa7G04291, Asa2G05453, Asa0G00134, Asa6G04583, Asa5G05964, Asa0G04389, Asa2G01114, Asa4G03680, Asa6G06253, Asa5G03602, Asa2G04943, Asa2G04780, Asa3G03013,
Asa5G05768, Asa7G04490, Asa0G01716, Asa3G01956, Asa4G05109, Asa3G01958, Asa6G05303, Asa2G05644, Asa2G04279, Asa4G03297, Asa2G02098, Asa5G02494, Asa7G01694, Asa0G01025, Asa5G03827, Asa8G04921, Asa3G03670, Asa5G02231, Asa7G03379, Asa4G04299, Asa1G04790, Asa1G04787, Asa3G04669, Asa7G06117, Asa4G03565,
Asa7G01395, Asa8G04230, Asa6G02728, Asa7G06435, Asa4G02227, Asa3G04076, Asa4G02119, Asa3G01298, Asa6G02036, Asa5G01177, Asa8G04600, Asa6G05878, Asa0G02710, Asa7G03377, Asa0G02166, Asa6G04064, Asa8G05343, Asa6G02982, Asa7G01853, Asa2G02443, Asa0G05421, Asa4G00734, Asa1G00006, Asa3G04073, Asa8G03699,
Asa2G01557, Asa7G00713, Asa8G05162, Asa4G02062, Asa1G03206, Asa2G02275, Asa8G02190, Asa0G05031, Asa1G04154, Asa4G00890, Asa0G04665, Asa3G00416, Asa6G03412, Asa7G03670, Asa6G00401, Asa4G01294, Asa6G04447, Asa6G04899, Asa7G04395, Asa6G04889, Asa2G01863, Asa4G03685, Asa6G06318, Asa5G03521, Asa7G02444,
Asa5G00953, Asa7G07202, Asa7G01677, Asa5G05702, Asa5G03474, Asa6G00608, Asa4G01202, Asa2G07081, Asa4G04720, Asa2G02061, Asa3G02548, Asa3G04490, Asa6G02069, Asa3G00184, Asa0G02165, Asa2G03066, Asa3G01887, Asa7G02556, Asa6G00597, Asa3G02707, Asa6G02435, Asa8G05161, Asa0G02277, Asa6G00694, Asa2G00630,
Asa8G00393, Asa2G01762, Asa6G06779, Asa6G02584, Asa7G05400, Asa2G07121, Asa2G02446, Asa1G01457, Asa7G04787, Asa6G00087, Asa4G02597, Asa2G05048, Asa0G05332, Asa3G03882, Asa5G00384, Asa1G02200, Asa7G07380, Asa8G00337, Asa7G03717, Asa1G03028, Asa2G05180, Asa5G01489, Asa4G05241, Asa7G02963, Asa2G04935,
Asa1G01276, Asa5G04184, Asa5G05772, Asa8G02847, Asa4G02952, Asa0G02576, Asa5G03338, Asa3G03224, Asa3G02420, Asa7G06263, Asa0G02477, Asa7G04745, Asa6G06757, Asa5G00193, Asa3G03650, Asa7G02478, Asa1G01226, Asa7G04123, Asa5G00449, Asa5G03309, Asa3G01957, Asa7G04969, Asa0G02341, Asa3G00907, Asa6G04123,
Asa2G01825, Asa8G00842, Asa4G00748, Asa2G07080, Asa1G01838, Asa0G01727, Asa8G05763, Asa7G01532, Asa8G05792, Asa8G05357, Asa4G05569, Asa2G04990, Asa6G03333, Asa8G03694, Asa5G05279, Asa8G00246, Asa8G04002, Asa3G01621, Asa2G05773, Asa5G00795, Asa4G00198, Asa8G02953, Asa8G03602, Asa7G01696, Asa1G00721,
Asa3G00851, Asa3G02303, Asa2G05457, Asa2G05436, Asa6G05856, Asa6G02387, Asa6G04380, Asa1G00968, Asa7G07357, Asa2G00702, Asa3G03234, Asa2G04976, Asa5G03605, Asa4G04719, Asa2G05060, Asa7G06068, Asa2G02963, Asa3G02540, Asa7G05386, Asa4G06358, Asa6G04898, Asa7G07533, Asa4G06007, Asa7G01326, Asa5G05397,
Asa2G01627, Asa3G01986, Asa8G05483, Asa3G04489, Asa2G06332, Asa5G03837, Asa8G02949, Asa5G03600, Asa3G01794, Asa7G03352, Asa5G05746, Asa5G04751, Asa2G06197, Asa4G02435, Asa5G05056, Asa3G02706, Asa0G00385, Asa7G03254, Asa6G05911, Asa5G03779, Asa1G02260, Asa0G01824, Asa4G03543, Asa0G02631, Asa3G04207,
Asa4G03205, Asa5G03687, Asa3G04845, Asa2G05313, Asa6G02926, Asa2G01265, Asa2G05865, Asa6G04716, Asa7G02693, Asa7G04918, Asa6G07110, Asa7G04914, Asa5G02317, Asa3G00645, Asa0G00856, Asa0G00225, Asa7G03855, Asa5G01995, Asa8G05697, Asa8G00243, Asa2G06349, Asa0G05718, Asa7G03769, Asa0G05265, Asa4G00695,
Asa0G04849, Asa5G01381, Asa5G05785, Asa8G02705, Asa5G00278, Asa0G00283, Asa4G01827, Asa7G07403, Asa4G01834, Asa2G05616, Asa5G05269, Asa6G01499, Asa5G01508, Asa7G05188, Asa0G02628, Asa8G06022, Asa2G00022, Asa5G01994, Asa5G02106, Asa7G03414, Asa7G02495, Asa0G04803, Asa2G07236, Asa8G04244, Asa5G00967,
Asa7G01051, Asa8G03055, Asa8G05489, Asa8G05592, Asa3G00369, Asa8G01728, Asa7G03261, Asa7G05395, Asa3G01349, Asa6G05251, Asa5G03720, Asa7G01311, Asa4G06333, Asa8G02854, Asa5G05781, Asa7G05966, Asa0G01181, Asa5G00448, Asa7G05139, Asa4G04735, Asa5G05354, Asa2G01109, Asa4G01488, Asa5G00986, Asa6G06485,
Asa1G04528, Asa8G01263, Asa7G03343, Asa5G05840, Asa7G01327, Asa3G02853, Asa6G04063, Asa6G00058, Asa2G02105, Asa3G02215, Asa1G00969, Asa6G00119, Asa2G03622, Asa4G05024, Asa1G03859, Asa4G01088, Asa6G04986, Asa6G00495, Asa7G03509, Asa0G02904, Asa7G05293, Asa6G00057, Asa3G02107, Asa5G03558, Asa8G04144,
Asa8G00306, Asa5G02102, Asa2G07104, Asa0G05847, Asa7G05836, Asa8G00822, Asa1G01990, Asa5G00539, Asa2G06274, Asa5G01860, Asa3G01467, Asa3G03148, Asa7G05646, Asa3G00371, Asa5G03882, Asa5G05791, Asa5G00363, Asa8G01483, Asa3G03663, Asa6G00944, Asa3G02848, Asa5G02184, Asa4G01515, Asa5G05689, Asa6G07017,
Asa3G02384, Asa6G02944, Asa4G02225, Asa5G05355, Asa3G01367, Asa6G00494, Asa7G02498, Asa5G03043, Asa7G05483, Asa8G02505, Asa6G03100, Asa8G02052, Asa0G03924, Asa8G05095, Asa2G04055, Asa6G04226, Asa8G01452, Asa5G04430, Asa6G00924, Asa2G06409, Asa4G00332, Asa2G01539, Asa4G02113, Asa4G00348, Asa4G04813,
Asa2G01932, Asa6G00636, Asa4G05210, Asa7G00777, Asa5G01067, Asa2G04592, Asa1G02738, Asa6G06369, Asa3G03242, Asa0G04968, Asa6G06424, Asa6G04147, Asa7G04310, Asa3G05038, Asa6G01837, Asa4G05650, Asa1G00114, Asa8G05331, Asa8G05211, Asa3G01778, Asa6G01807, Asa2G05032, Asa6G06447, Asa6G06169, Asa2G06151,
Asa5G01438, Asa3G04462, Asa7G03719, Asa7G02282, Asa4G03268, Asa3G03194, Asa2G02598, Asa0G02656, Asa1G02238, Asa7G06697, Asa6G01574, Asa0G03941, Asa8G02183, Asa6G02189, Asa6G02349, Asa7G04681, Asa7G04480, Asa1G02804, Asa5G03148, Asa5G02594, Asa0G05037, Asa0G03668, Asa1G04393, Asa5G00988, Asa7G04256,
Asa7G07379, Asa8G01194, Asa8G02108, Asa8G04092, Asa8G06214, Asa4G01333, Asa8G05232, Asa7G04785, Asa1G03673, Asa8G01172, Asa5G05251, Asa8G04278, Asa7G05326, Asa7G01759, Asa8G01333, Asa5G03257, Asa5G01717, Asa4G03474, Asa2G00338, Asa2G04168, Asa2G00634, Asa6G05536, Asa0G02005, Asa4G05922, Asa0G04848,
Asa5G05794, Asa6G00634, Asa0G05529, Asa8G05933, Asa6G04715, Asa3G01391, Asa2G05056, Asa0G00466, Asa5G05538, Asa7G05816, Asa5G03047, Asa3G01360, Asa2G02097, Asa2G02507, Asa5G03361, Asa1G02046, Asa5G04052, Asa1G02110, Asa7G05448, Asa3G03207, Asa7G06081, Asa4G01822, Asa8G02453, Asa2G06386, Asa7G07722,
Asa8G03690, Asa4G05220, Asa5G02849, Asa0G04457, Asa2G00909, Asa8G02853, Asa2G06931, Asa5G02200, Asa6G03394, Asa6G00877, Asa2G00169, Asa7G03413, Asa8G02286, Asa8G02598, Asa5G04010, Asa6G06325, Asa1G01005, Asa3G02076, Asa8G02856, Asa8G03303, Asa2G06928, Asa5G04933, Asa6G01386, Asa5G03596, Asa2G04151,
Asa4G05905, Asa6G06949, Asa4G05252, Asa3G03501, Asa4G02129, Asa2G01533, Asa3G04533, Asa6G03187, Asa7G07326, Asa8G01681, Asa7G03510, Asa8G05813, Asa7G05388, Asa0G00359, Asa4G00943, Asa4G05484, Asa7G03259, Asa6G03941, Asa4G00740, Asa7G05390, Asa4G05902, Asa0G02329, Asa3G02816, Asa0G00010, Asa0G00019,
Asa0G04847, Asa0G00459, Asa8G02226, Asa7G05520, Asa0G05845, Asa3G00850, Asa6G03889, Asa5G00951, Asa5G00426, Asa0G04910, Asa5G05769, Asa7G04361, Asa5G06018, Asa4G01984, Asa3G03257, Asa5G05788, Asa4G00202, Asa0G03755, Asa5G04652, Asa0G00611, Asa2G07016, Asa2G04361, Asa0G00699, Asa8G00627, Asa5G05841,
Asa4G03759, Asa7G05521, Asa3G03911, Asa5G05778, Asa1G01785, Asa6G01121, Asa1G02016, Asa2G06772, Asa5G00277, Asa3G00795, Asa5G01165, Asa6G06948, Asa4G06032, Asa0G02127, Asa5G05276, Asa3G03618, Asa2G06003, Asa5G00451, Asa2G01326, Asa2G03628, Asa7G05393, Asa5G03865, Asa2G06273, Asa6G00614, Asa2G04625,
Asa4G05969, Asa4G05652, Asa5G03172, Asa8G03598, Asa6G05691, Asa5G05273, Asa3G04470, Asa8G02954, Asa7G04362, Asa6G06420, Asa2G01989, Asa7G06548, Asa3G00558, Asa6G04776, Asa8G04970, Asa4G06401, Asa0G05505, Asa0G04505, Asa3G03075, Asa0G03011, Asa2G05641, Asa7G02235, Asa7G01635, Asa5G04482, Asa7G03892,
Asa1G04371, Asa7G01988, Asa7G01615, Asa4G06379, Asa3G03258, Asa4G03336, Asa2G06116, Asa7G04258, Asa8G00141, Asa2G07052, Asa2G02451, Asa3G00165, Asa1G04558, Asa2G03683, Asa0G00115, Asa2G04748, Asa2G01862, Asa8G05096, Asa5G02648, Asa6G06086, Asa5G00333, Asa8G04561, Asa8G06236, Asa4G06060, Asa5G05951,
Asa3G04705, Asa5G00845, Asa3G03968, Asa8G04093, Asa8G03692, Asa2G01111, Asa6G06950, Asa8G01769, Asa4G02343, Asa8G01474, Asa7G05203, Asa6G00695, Asa2G05615, Asa4G01825, Asa3G03285, Asa4G00975, Asa3G00538, Asa3G03803, Asa5G05055, Asa4G05228, Asa8G02837, Asa1G04155, Asa2G02307, Asa7G05446, Asa7G05698,
Asa6G02072, Asa1G01310, Asa2G03883, Asa6G03984, Asa2G07238, Asa3G00218, Asa7G06259, Asa2G05645, Asa7G06257, Asa6G04713, Asa4G00367, Asa6G07069, Asa0G05249, Asa6G06002, Asa0G01739, Asa0G00998, Asa1G04164, Asa1G04125, Asa7G07084, Asa6G01281

Channels (253):
Asa0G00258, Asa0G00259, Asa0G00705, Asa0G00706, Asa0G01547, Asa0G01773, Asa0G01898, Asa0G02854, Asa0G03829, Asa0G03962, Asa0G04138, Asa0G04157, Asa0G04170, Asa0G04970, Asa0G04986, Asa1G00081, Asa1G00395, Asa1G00402, Asa1G00436, Asa1G00621, Asa1G01352, Asa1G01375, Asa1G01400, Asa1G01933, Asa1G02070,
Asa1G02169, Asa1G02170, Asa1G02382, Asa1G03151, Asa1G03152, Asa1G03345, Asa1G03492, Asa1G03817, Asa1G04199, Asa1G04614, Asa2G00164, Asa2G00447, Asa2G01393, Asa2G01629, Asa2G02078, Asa2G02415, Asa2G02524, Asa2G02613, Asa2G02635, Asa2G02705, Asa2G03011, Asa2G03100, Asa2G03218, Asa2G03223, Asa2G04114,
Asa2G04243, Asa2G04890, Asa2G05123, Asa2G05250, Asa2G05253, Asa2G05312, Asa2G05774, Asa2G06083, Asa2G06168, Asa2G06170, Asa2G06191, Asa2G06610, Asa2G06742, Asa2G07164, Asa2G07415, Asa2G07454, Asa3G00141, Asa3G00243, Asa3G00244, Asa3G00346, Asa3G00488, Asa3G01042, Asa3G01194, Asa3G01650, Asa3G01712,
Asa3G01788, Asa3G02335, Asa3G02523, Asa3G02584, Asa3G02638, Asa3G02644, Asa3G03313, Asa3G03476, Asa3G04093, Asa3G04094, Asa3G04095, Asa3G04148, Asa3G04213, Asa3G04239, Asa3G04466, Asa3G04640, Asa3G04843, Asa3G05100, Asa4G00093, Asa4G00113, Asa4G00131, Asa4G00197, Asa4G00233, Asa4G00260, Asa4G00372,
Asa4G00513, Asa4G00951, Asa4G00952, Asa4G01323, Asa4G02153, Asa4G02243, Asa4G02477, Asa4G02485, Asa4G02500, Asa4G02867, Asa4G02953, Asa4G02954, Asa4G03088, Asa4G03091, Asa4G03237, Asa4G03294, Asa4G03691, Asa4G03734, Asa4G03946, Asa4G03958, Asa4G03980, Asa4G03981, Asa4G04962, Asa4G05091, Asa4G05671,
Asa4G05672, Asa4G05929, Asa4G06309, Asa4G06512, Asa4G06581, Asa5G00011, Asa5G00033, Asa5G00555, Asa5G00556, Asa5G00699, Asa5G02147, Asa5G02300, Asa5G02466, Asa5G03389, Asa5G03394, Asa5G03395, Asa5G03638, Asa5G04213, Asa5G04321, Asa5G04324, Asa5G04459, Asa5G04704, Asa5G04709, Asa5G05217, Asa5G05235,
Asa5G05627, Asa6G00225, Asa6G00235, Asa6G00296, Asa6G00327, Asa6G00889, Asa6G01739, Asa6G01750, Asa6G01752, Asa6G01835, Asa6G02003, Asa6G05196, Asa6G05573, Asa6G05717, Asa6G06217, Asa6G06242, Asa6G06401, Asa6G06402, Asa6G06404, Asa6G06437, Asa6G06516, Asa6G06526, Asa6G07077, Asa7G00021, Asa7G00145,
Asa7G00288, Asa7G00414, Asa7G00420, Asa7G00421, Asa7G00422, Asa7G00591, Asa7G00977, Asa7G00978, Asa7G01037, Asa7G01169, Asa7G01350, Asa7G01354, Asa7G01355, Asa7G01359, Asa7G01558, Asa7G01561, Asa7G01584, Asa7G02120, Asa7G02146, Asa7G02147, Asa7G02175, Asa7G02180, Asa7G02308, Asa7G02550, Asa7G02557,
Asa7G02768, Asa7G03593, Asa7G04368, Asa7G04622, Asa7G05110, Asa7G05811, Asa7G05928, Asa7G06164, Asa7G06165, Asa7G06305, Asa7G06428, Asa7G06575, Asa7G06769, Asa7G06813, Asa7G06994, Asa7G07019, Asa7G07023, Asa7G07425, Asa7G07576, Asa7G07612, Asa8G00157, Asa8G00158, Asa8G00209, Asa8G00241, Asa8G00242,
Asa8G00376, Asa8G00687, Asa8G00709, Asa8G00855, Asa8G01700, Asa8G02049, Asa8G02396, Asa8G02596, Asa8G02612, Asa8G02613, Asa8G02621, Asa8G02626, Asa8G02627, Asa8G02632, Asa8G03273, Asa8G03274, Asa8G04521, Asa8G04677, Asa8G04692, Asa8G04738, Asa8G04760, Asa8G04869, Asa8G04870, Asa8G04875, Asa8G05196,
Asa8G05240, Asa8G05345, Asa8G06263

Porins (51):
Asa3G03105 Asa8G05909 Asa5G03853 Asa6G03955 Asa6G03682 Asa6G00760 Asa6G05636 Asa0G05616 Asa5G03260 Asa2G06487 Asa8G02068 Asa7G02428 Asa3G03151 Asa3G04342 Asa0G01209 Asa1G02278 Asa0G03191 Asa4G05839 Asa0G01819 Asa6G03367 Asa6G04800 Asa3G00743 Asa1G00405 Asa0G03463 Asa5G05254
Asa4G00396 Asa3G00830 Asa5G01767 Asa2G06680 Asa0G01022 Asa0G01864 Asa5G00292 Asa8G05283 Asa6G03939 Asa3G03104 Asa7G00003 Asa5G03194 Asa8G01500 Asa6G01244 Asa7G04534 Asa3G02564 Asa5G04019 Asa4G06416 Asa0G01021 Asa5G03498 Asa7G06481 Asa5G02316 Asa6G01304 Asa3G03152 Asa7G07316
Asa5G04106

MapMan bin: Solute transport
Identifier: 24
Child terms with annotated genes: Solute transport > primary active transport (253); Solute transport > carrier-mediated transport (1445); Solute transport > channels (253); Solute transport > porins (51)
